Protein modification > ADP-ribosylation > protein ADP-ribosyltransferase (PARP)
Solanum lycopersicum, MapMan bin assignment (PLAZA 5.0)

Identifier: 18.5.1
Parent bin: Protein modification > ADP-ribosylation

Genes assigned to this bin (5):
- LOC101246372 (protein ADP-ribosyltransferase PARP3-like)
- LOC101247901 (poly [ADP-ribose] polymerase 1)
- LOC101251710 (poly [ADP-ribose] polymerase 2-like)
- Solyc08g074730.2
- Solyc11g067250.3
